Organism: Oxalobacter formigenes OXCC13. Proteins placed by automatic annotation (unreviewed entries).

Sub-pathway: 1-deoxy-D-xylulose 5-phosphate from D-glyceraldehyde 3-phosphate and pyruvate
Step 1 of 1: 1-deoxy-D-xylulose-5-phosphate synthase (EC 2.2.1.7). Genes: dxs (OFBG_01812, C3XC58)
  D-glyceraldehyde 3-phosphate + pyruvate + H(+) = 1-deoxy-D-xylulose 5-phosphate + CO2 [RHEA:12605]

Pathway: 1-deoxy-D-xylulose 5-phosphate biosynthesis (metabolic intermediate biosynthesis) in Oxalobacter formigenes OXCC13.
